A KEGG organism pathway
Organism: Sphingomonas aerolata (Prokaryotes > Bacteria > Alphaproteobacteria > Sphingomonas)
Genes are placed on KEGG's reference pathway by orthology. The organism may not use every step.

Reaction sequence 1:
1) Propanoyl-CoA => (S)-Methylmalonyl-CoA. ATP + Propanoyl-CoA + HCO3- <=> ADP + Orthophosphate + (S)-Methylmalonyl-CoA (R01859, EC 6.4.1.3). Catalysed by propionyl-CoA carboxylase alpha subunit: NEF64_03050; propionyl-CoA carboxylase beta subunit: NEF64_03005.
2) (S)-Methylmalonyl-CoA <=> (R)-Methylmalonyl-CoA. (R)-Methylmalonyl-CoA <=> (S)-Methylmalonyl-CoA (R02765, EC 5.1.99.1). Catalysed by methylmalonyl-CoA/ethylmalonyl-CoA epimerase: mce (NEF64_03025).
3) (R)-Methylmalonyl-CoA <=> Succinyl-CoA (R00833, EC 5.4.99.2). Catalysed by methylmalonyl-CoA mutase: scpA (NEF64_03035).

Further reactions:
- Propenoyl-CoA <=> 3-Hydroxypropionyl-CoA. 3-Hydroxypropionyl-CoA <=> Propenoyl-CoA + H2O (R03045, EC 4.2.1.17). Catalysed by enoyl-CoA hydratase: NEF64_04285.
- 3-Oxopropanoate => Acetyl-CoA. 3-Oxopropanoate + CoA + NAD+ <=> Acetyl-CoA + CO2 + NADH + H+ (R00705, EC 1.2.1.18, 1.2.1.27). Catalysed by malonate-semialdehyde dehydrogenase (acetylating) / methylmalonate-semialdehyde dehydrogenase: NEF64_04265.
- 3-Oxopropanoate => Acetyl-CoA. 3-Oxopropanoate + CoA + NADP+ <=> Acetyl-CoA + CO2 + NADPH + H+ (R00706, EC 1.2.1.18). Catalysed by malonate-semialdehyde dehydrogenase (acetylating) / methylmalonate-semialdehyde dehydrogenase: NEF64_04265.
- Propanoyl-CoA <=> Propionyladenylate. Propionyladenylate + CoA <=> AMP + Propanoyl-CoA (R00926, EC 6.2.1.1). Catalysed by acetyl-CoA synthetase: acs (NEF64_11550).
- Propionyladenylate <=> Propanoate. ATP + Propanoate <=> Diphosphate + Propionyladenylate (R01354, EC 6.2.1.1). Catalysed by acetyl-CoA synthetase: acs.
- Thiamin diphosphate + 2-Oxobutanoate => 2-(alpha-Hydroxypropyl)thiamine diphosphate. 2-Oxobutanoate + Thiamin diphosphate <=> 2-(alpha-Hydroxypropyl)thiamine diphosphate + CO2 (R10996, EC 1.2.4.4). Catalysed by 2-oxoisovalerate dehydrogenase E1 component subunit alpha: NEF64_16285; 2-oxoisovalerate dehydrogenase E1 component subunit beta: NEF64_16280.
- 2-(alpha-Hydroxypropyl)thiamine diphosphate + Enzyme N6-(lipoyl)lysine <=> Enzyme N6-(S-propyldihydrolipoyl)lysine + Thiamin diphosphate (R10997, EC 1.2.4.4). Catalysed by 2-oxoisovalerate dehydrogenase E1 component subunit alpha: NEF64_16285; 2-oxoisovalerate dehydrogenase E1 component subunit beta: NEF64_16280.
- Enzyme N6-(S-propyldihydrolipoyl)lysine => Enzyme N6-(dihydrolipoyl)lysine + Propanoyl-CoA. Propanoyl-CoA + Enzyme N6-(dihydrolipoyl)lysine <=> CoA + Enzyme N6-(S-propyldihydrolipoyl)lysine (R10998, EC 2.3.1.168). Catalysed by 2-oxoisovalerate dehydrogenase E2 component (dihydrolipoyl transacylase): NEF64_16275.
- Enzyme N6-(dihydrolipoyl)lysine => Enzyme N6-(lipoyl)lysine. Enzyme N6-(dihydrolipoyl)lysine + NAD+ <=> Enzyme N6-(lipoyl)lysine + NADH + H+ (R07618, EC 1.8.1.4). Catalysed by dihydrolipoyl dehydrogenase: lpdA (NEF64_05365), NEF64_11295, lpdA (NEF64_15630).
- Propanoate <=> Propanoyl phosphate. ATP + Propanoate <=> ADP + Propanoyl phosphate (R01353, EC 2.7.2.1). Catalysed by acetate kinase: NEF64_07230.
- Acetyl-CoA => Malonyl-CoA. ATP + Acetyl-CoA + HCO3- <=> ADP + Orthophosphate + Malonyl-CoA (R00742, EC 6.4.1.2). Catalysed by acetyl-CoA carboxylase, biotin carboxylase subunit: accC (NEF64_05605); acetyl-CoA carboxylase carboxyl transferase subunit alpha: NEF64_06050; acetyl-CoA carboxylase carboxyl transferase subunit beta: accD (NEF64_13210); acetyl-CoA carboxylase biotin carboxyl carrier protein: accB (NEF64_05610).
- (S)-Methylmalonate semialdehyde => Propanoyl-CoA. (S)-Methylmalonate semialdehyde + CoA + NAD+ <=> Propanoyl-CoA + CO2 + NADH + H+ (R00935, EC 1.2.1.27). Catalysed by malonate-semialdehyde dehydrogenase (acetylating) / methylmalonate-semialdehyde dehydrogenase: NEF64_04265.
- Succinate <=> Succinyl-CoA. ATP + Succinate + CoA <=> ADP + Orthophosphate + Succinyl-CoA (R00405, EC 6.2.1.5). Catalysed by succinyl-CoA synthetase alpha subunit: sucD (NEF64_15645); succinyl-CoA synthetase beta subunit: sucC (NEF64_01600).

The pathway described above: Propanoate metabolism - Sphingomonas aerolata
KEGG pathway saer00640
Class: Metabolism > Carbohydrate metabolism

Modules complete in this genome:
- Propanoyl-CoA metabolism, propanoyl-CoA => succinyl-CoA (M00741)
